Vesicle trafficking > Golgi-ER retrograde trafficking > Coat protein I (COPI) coatomer machinery
Zoysia japonica ssp. nagirizaki, MapMan bin assignment (PLAZA 5.0)

Identifier: 22.2.1
Parent bin: Vesicle trafficking > Golgi-ER retrograde trafficking
Child terms with annotated genes: Vesicle trafficking > Golgi-ER retrograde trafficking > Coat protein I (COPI) coatomer machinery > coat protein complex (19)

Vesicle trafficking > Golgi-ER retrograde trafficking > Coat protein I (COPI) coatomer machinery > coat protein complex (19):
Zjn_sc00023.1.g02940.1.sm.mkhc, Zjn_sc00031.1.g02180.1.sm.mkhc, Zjn_sc00051.1.g00150.1.am.mkhc, Zjn_sc00014.1.g01880.1.sm.mkhc, Zjn_sc00002.1.g09190.1.sm.mkhc, Zjn_sc00023.1.g04520.1.am.mk, Zjn_sc00025.1.g04290.1.sm.mkhc, Zjn_sc00330.1.g00020.1.am.mkhc, Zjn_sc00004.1.g09930.1.sm.mkhc, Zjn_sc00012.1.g06370.1.sm.mkhc, Zjn_sc00190.1.g00100.1.sm.mkhc, Zjn_sc00001.1.g10550.1.am.mkhc, Zjn_sc00144.1.g00520.1.sm.mkhc, Zjn_sc00001.1.g09800.1.sm.mkhc, Zjn_sc00013.1.g01950.1.sm.mkhc, Zjn_sc00030.1.g01490.1.sm.mkhc, Zjn_sc00067.1.g02940.1.am.mkhc, Zjn_sc00045.1.g00820.1.am.mkhc, Zjn_sc00086.1.g01260.1.am.mkhc
